A KEGG organism pathway
Organism: Pimephales promelas (fathead minnow) (Eukaryotes > Animals > Fishes > Cypriniformes)
Genes are placed on KEGG's reference pathway by orthology. The organism may not use every step.

Genes:
- cdk7 (120471755): cyclin-dependent kinase 7 [K02202; EC 2.7.11.22, 2.7.11.23]
- pole (120470047): DNA polymerase epsilon subunit 1 [K02324; EC 2.7.7.7]
- pole2 (120477708): DNA polymerase epsilon subunit 2 [K02325; EC 2.7.7.7]
- pole3 (120469935): DNA polymerase epsilon subunit 3 [K02326; EC 2.7.7.7]
- pold1 (120489112): DNA polymerase delta subunit 1 [K02327; EC 2.7.7.7]
- pold2 (120479365): DNA polymerase delta subunit 2 [K02328]
- polr2a (120471504): DNA-directed RNA polymerase II subunit RPB1 [K03006; EC 2.7.7.6]
- polr2l (120470256): DNA-directed RNA polymerases I, II, and III subunit RPABC5 [K03007]
- polr2j (120472366): DNA-directed RNA polymerase II subunit RPB11 [K03008]
- polr2k (120485358): DNA-directed RNA polymerases I, II, and III subunit RPABC4 [K03009]
- polr2b (120461024): DNA-directed RNA polymerase II subunit RPB2 [K03010; EC 2.7.7.6]
- polr2c (120460361): DNA-directed RNA polymerase II subunit RPB3 [K03011]
- polr2d (120461567): DNA-directed RNA polymerase II subunit RPB4 [K03012]
- polr2ea (120471297): DNA-directed RNA polymerases I, II, and III subunit RPABC1 [K03013]
- 120486530: DNA-directed RNA polymerases I, II, and III subunit RPABC1 [K03013]
- polr2g (120460602): DNA-directed RNA polymerase II subunit RPB7 [K03015]
- polr2h (120461491): DNA-directed RNA polymerases I, II, and III subunit RPABC3 [K03016]
- polr2i (120473825): DNA-directed RNA polymerase II subunit RPB9 [K03017]
- gtf2h1 (120472296): transcription initiation factor TFIIH subunit 1 [K03141]
- gtf2h2 (120469805): transcription initiation factor TFIIH subunit 2 [K03142]
- gtf2h3 (120472107): transcription initiation factor TFIIH subunit 3 [K03143]
- gtf2h4 (120485461): transcription initiation factor TFIIH subunit 4 [K03144]
- pold3 (120490876): DNA polymerase delta subunit 3 isoform X1 [K03504]
- pold4 (120491870): DNA polymerase delta subunit 4 [K03505]
- pole4 (120476415): DNA polymerase epsilon subunit 4 [K03506; EC 2.7.7.7]
- rbx1 (120462132): E3 ubiquitin-protein ligase RBX1 [K03868; EC 2.3.2.32]
- pcna (120472166): proliferating cell nuclear antigen [K04802]
- rpa1 (120478669): replication protein A 70 kDa DNA-binding subunit [K07466]
- ddb2 (120487867): DNA damage-binding protein 2 [K10140]
- ercc8 (120481955): DNA excision repair protein ERCC-8 [K10570]
- cul4a (120459067): cullin 4 [K10609]
- cul4b (120474422): cullin 4 [K10609]
- ddb1 (120459951): DNA damage-binding protein 1 [K10610]
- rpa2 (120462676): replication factor A2 [K10739]
- rpa2 (120462698): replication factor A2 [K10739]
- rpa3 (120485316): replication factor A3 [K10740]
- rpa3 (120485317): replication factor A3 [K10740]
- lig1 (120495316): DNA ligase 1 [K10747; EC 6.5.1.1, 6.5.1.6, 6.5.1.7]
- rfc1 (120494261): replication factor C subunit 1 [K10754]
- rfc2 (120490104): replication factor C subunit 2 [K10755]
- rfc4 (120492109): replication factor C subunit 4 [K10755]
- rfc5 (120470331): replication factor C subunit 5 [K10756]
- rfc3 (120482184): replication factor C subunit 3 [K10756]
- xpc (120483575): xeroderma pigmentosum group C-complementing protein [K10838]
- rad23b (120473909): UV excision repair protein RAD23 [K10839]
- rad23ab (120486780): UV excision repair protein RAD23 [K10839]
- rad23aa (120489461): UV excision repair protein RAD23 [K10839]
- cetn2 (120464280): centrin-1 isoform X1 [K10840]
- cetn4 (120465340): caltractin [K10840]
- ercc6 (120479381): DNA excision repair protein ERCC-6 [K10841]
- mnat1 (120479478): CDK-activating kinase assembly factor MAT1 [K10842]
- ercc3 (120491542): DNA excision repair protein ERCC-3 [K10843; EC 5.6.2.4]
- ercc2 (120478702): DNA excision repair protein ERCC-2 [K10844; EC 5.6.2.3]
- gtf2h5 (120493307): TFIIH basal transcription factor complex TTD-A subunit [K10845]
- ercc5 (120458988): DNA excision repair protein ERCC-5 [K10846]
- xpa (120478291): DNA-repair protein complementing XP-A cells [K10847]
- ercc4 (120488813): DNA excision repair protein ERCC-4 [K10848; EC 3.1.-.-]
- ercc1 (120467266): DNA excision repair protein ERCC-1 [K10849]
- polr2m (120491314): DNA-directed RNA polymerase II subunit GRINL1A [K21987]
- uvssa (120464369): UV-stimulated scaffold protein A [K23720]

This pathway is Nucleotide excision repair - Pimephales promelas (fathead minnow).
KEGG pathway pprm03420
Class: Genetic Information Processing > Replication and repair
